# BGIOSGA005433 targets (part 4 of 9)

Organism: Oryza sativa Indica Group
Source: PlantRegMap
Method: promoter scan with the factor's binding motif, no further support

Genes with the motif in their promoter, continued:
BGIOSGA013030, BGIOSGA013031, BGIOSGA013034, BGIOSGA013035, BGIOSGA013036, BGIOSGA013038, BGIOSGA013039, BGIOSGA013040, BGIOSGA013044, BGIOSGA013045, BGIOSGA013046, BGIOSGA013052, BGIOSGA013053, BGIOSGA013056, BGIOSGA013061, BGIOSGA013062, BGIOSGA013063, BGIOSGA013064, BGIOSGA013065, BGIOSGA013067, BGIOSGA013072, BGIOSGA013077, BGIOSGA013079, BGIOSGA013081, BGIOSGA013086,
BGIOSGA013087, BGIOSGA013090, BGIOSGA013093, BGIOSGA013095, BGIOSGA013099, BGIOSGA013100, BGIOSGA013101, BGIOSGA013103, BGIOSGA013106, BGIOSGA013107, BGIOSGA013108, BGIOSGA013109, BGIOSGA013111, BGIOSGA013112, BGIOSGA013113, BGIOSGA013116, BGIOSGA013117, BGIOSGA013119, BGIOSGA013122, BGIOSGA013123, BGIOSGA013124, BGIOSGA013135, BGIOSGA013147, BGIOSGA013153, BGIOSGA013154,
BGIOSGA013157, BGIOSGA013158, BGIOSGA013159, BGIOSGA013160, BGIOSGA013163, BGIOSGA013164, BGIOSGA013167, BGIOSGA013175, BGIOSGA013178, BGIOSGA013180, BGIOSGA013181, BGIOSGA013186, BGIOSGA013187, BGIOSGA013191, BGIOSGA013198, BGIOSGA013200, BGIOSGA013203, BGIOSGA013206, BGIOSGA013207, BGIOSGA013211, BGIOSGA013212, BGIOSGA013214, BGIOSGA013215, BGIOSGA013217, BGIOSGA013222,
BGIOSGA013224, BGIOSGA013226, BGIOSGA013227, BGIOSGA013228, BGIOSGA013229, BGIOSGA013235, BGIOSGA013242, BGIOSGA013243, BGIOSGA013247, BGIOSGA013249, BGIOSGA013252, BGIOSGA013253, BGIOSGA013263, BGIOSGA013264, BGIOSGA013269, BGIOSGA013275, BGIOSGA013276, BGIOSGA013277, BGIOSGA013280, BGIOSGA013281, BGIOSGA013285, BGIOSGA013286, BGIOSGA013287, BGIOSGA013288, BGIOSGA013290,
BGIOSGA013291, BGIOSGA013292, BGIOSGA013294, BGIOSGA013296, BGIOSGA013297, BGIOSGA013299, BGIOSGA013304, BGIOSGA013305, BGIOSGA013310, BGIOSGA013311, BGIOSGA013312, BGIOSGA013313, BGIOSGA013328, BGIOSGA013329, BGIOSGA013331, BGIOSGA013333, BGIOSGA013335, BGIOSGA013337, BGIOSGA013339, BGIOSGA013340, BGIOSGA013341, BGIOSGA013343, BGIOSGA013344, BGIOSGA013345, BGIOSGA013347,
BGIOSGA013348, BGIOSGA013351, BGIOSGA013352, BGIOSGA013353, BGIOSGA013355, BGIOSGA013359, BGIOSGA013363, BGIOSGA013366, BGIOSGA013367, BGIOSGA013370, BGIOSGA013372, BGIOSGA013377, BGIOSGA013378, BGIOSGA013379, BGIOSGA013383, BGIOSGA013386, BGIOSGA013387, BGIOSGA013388, BGIOSGA013389, BGIOSGA013390, BGIOSGA013393, BGIOSGA013396, BGIOSGA013397, BGIOSGA013398, BGIOSGA013399,
BGIOSGA013400, BGIOSGA013401, BGIOSGA013404, BGIOSGA013406, BGIOSGA013407, BGIOSGA013408, BGIOSGA013411, BGIOSGA013412, BGIOSGA013413, BGIOSGA013414, BGIOSGA013417, BGIOSGA013419, BGIOSGA013420, BGIOSGA013421, BGIOSGA013422, BGIOSGA013430, BGIOSGA013431, BGIOSGA013432, BGIOSGA013433, BGIOSGA013435, BGIOSGA013436, BGIOSGA013438, BGIOSGA013439, BGIOSGA013440, BGIOSGA013442,
BGIOSGA013444, BGIOSGA013445, BGIOSGA013446, BGIOSGA013447, BGIOSGA013451, BGIOSGA013452, BGIOSGA013456, BGIOSGA013457, BGIOSGA013458, BGIOSGA013459, BGIOSGA013461, BGIOSGA013462, BGIOSGA013463, BGIOSGA013466, BGIOSGA013470, BGIOSGA013474, BGIOSGA013476, BGIOSGA013477, BGIOSGA013478, BGIOSGA013479, BGIOSGA013481, BGIOSGA013482, BGIOSGA013483, BGIOSGA013484, BGIOSGA013487,
BGIOSGA013490, BGIOSGA013491, BGIOSGA013494, BGIOSGA013495, BGIOSGA013496, BGIOSGA013498, BGIOSGA013499, BGIOSGA013501, BGIOSGA013504, BGIOSGA013510, BGIOSGA013517, BGIOSGA013518, BGIOSGA013520, BGIOSGA013521, BGIOSGA013522, BGIOSGA013523, BGIOSGA013524, BGIOSGA013526, BGIOSGA013527, BGIOSGA013528, BGIOSGA013529, BGIOSGA013530, BGIOSGA013531, BGIOSGA013532, BGIOSGA013537,
BGIOSGA013539, BGIOSGA013540, BGIOSGA013541, BGIOSGA013544, BGIOSGA013548, BGIOSGA013549, BGIOSGA013550, BGIOSGA013552, BGIOSGA013554, BGIOSGA013557, BGIOSGA013559, BGIOSGA013560, BGIOSGA013561, BGIOSGA013563, BGIOSGA013564, BGIOSGA013565, BGIOSGA013566, BGIOSGA013567, BGIOSGA013569, BGIOSGA013572, BGIOSGA013573, BGIOSGA013574, BGIOSGA013575, BGIOSGA013577, BGIOSGA013581,
BGIOSGA013583, BGIOSGA013584, BGIOSGA013585, BGIOSGA013586, BGIOSGA013587, BGIOSGA013589, BGIOSGA013593, BGIOSGA013594, BGIOSGA013595, BGIOSGA013596, BGIOSGA013598, BGIOSGA013599, BGIOSGA013603, BGIOSGA013605, BGIOSGA013606, BGIOSGA013607, BGIOSGA013608, BGIOSGA013609, BGIOSGA013611, BGIOSGA013616, BGIOSGA013617, BGIOSGA013619, BGIOSGA013620, BGIOSGA013621, BGIOSGA013622,
BGIOSGA013623, BGIOSGA013627, BGIOSGA013630, BGIOSGA013633, BGIOSGA013634, BGIOSGA013636, BGIOSGA013638, BGIOSGA013640, BGIOSGA013641, BGIOSGA013642, BGIOSGA013643, BGIOSGA013645, BGIOSGA013646, BGIOSGA013647, BGIOSGA013648, BGIOSGA013649, BGIOSGA013652, BGIOSGA013657, BGIOSGA013661, BGIOSGA013663, BGIOSGA013666, BGIOSGA013671, BGIOSGA013672, BGIOSGA013673, BGIOSGA013675,
BGIOSGA013676, BGIOSGA013677, BGIOSGA013679, BGIOSGA013684, BGIOSGA013685, BGIOSGA013687, BGIOSGA013688, BGIOSGA013689, BGIOSGA013690, BGIOSGA013694, BGIOSGA013699, BGIOSGA013700, BGIOSGA013701, BGIOSGA013703, BGIOSGA013706, BGIOSGA013709, BGIOSGA013710, BGIOSGA013712, BGIOSGA013714, BGIOSGA013719, BGIOSGA013720, BGIOSGA013721, BGIOSGA013722, BGIOSGA013723, BGIOSGA013724,
BGIOSGA013726, BGIOSGA013728, BGIOSGA013733, BGIOSGA013734, BGIOSGA013738, BGIOSGA013741, BGIOSGA013742, BGIOSGA013743, BGIOSGA013744, BGIOSGA013745, BGIOSGA013746, BGIOSGA013747, BGIOSGA013748, BGIOSGA013750, BGIOSGA013755, BGIOSGA013756, BGIOSGA013757, BGIOSGA013758, BGIOSGA013759, BGIOSGA013760, BGIOSGA013762, BGIOSGA013764, BGIOSGA013765, BGIOSGA013766, BGIOSGA013767,
BGIOSGA013770, BGIOSGA013774, BGIOSGA013776, BGIOSGA013780, BGIOSGA013781, BGIOSGA013782, BGIOSGA013784, BGIOSGA013785, BGIOSGA013786, BGIOSGA013787, BGIOSGA013788, BGIOSGA013789, BGIOSGA013790, BGIOSGA013791, BGIOSGA013792, BGIOSGA013793, BGIOSGA013794, BGIOSGA013795, BGIOSGA013797, BGIOSGA013798, BGIOSGA013799, BGIOSGA013800, BGIOSGA013801, BGIOSGA013802, BGIOSGA013813,
BGIOSGA013814, BGIOSGA013815, BGIOSGA013816, BGIOSGA013817, BGIOSGA013818, BGIOSGA013820, BGIOSGA013821, BGIOSGA013823, BGIOSGA013825, BGIOSGA013826, BGIOSGA013827, BGIOSGA013829, BGIOSGA013830, BGIOSGA013831, BGIOSGA013834, BGIOSGA013835, BGIOSGA013836, BGIOSGA013837, BGIOSGA013838, BGIOSGA013840, BGIOSGA013841, BGIOSGA013842, BGIOSGA013843, BGIOSGA013845, BGIOSGA013846,
BGIOSGA013850, BGIOSGA013851, BGIOSGA013852, BGIOSGA013853, BGIOSGA013854, BGIOSGA013855, BGIOSGA013856, BGIOSGA013857, BGIOSGA013860, BGIOSGA013862, BGIOSGA013864, BGIOSGA013865, BGIOSGA013867, BGIOSGA013868, BGIOSGA013869, BGIOSGA013870, BGIOSGA013876, BGIOSGA013877, BGIOSGA013878, BGIOSGA013881, BGIOSGA013884, BGIOSGA013888, BGIOSGA013893, BGIOSGA013895, BGIOSGA013896,
BGIOSGA013897, BGIOSGA013898, BGIOSGA013902, BGIOSGA013903, BGIOSGA013904, BGIOSGA013906, BGIOSGA013912, BGIOSGA013916, BGIOSGA013917, BGIOSGA013918, BGIOSGA013920, BGIOSGA013922, BGIOSGA013924, BGIOSGA013929, BGIOSGA013933, BGIOSGA013936, BGIOSGA013940, BGIOSGA013943, BGIOSGA013944, BGIOSGA013949, BGIOSGA013954, BGIOSGA013955, BGIOSGA013956, BGIOSGA013959, BGIOSGA013960,
BGIOSGA013962, BGIOSGA013963, BGIOSGA013967, BGIOSGA013968, BGIOSGA013969, BGIOSGA013970, BGIOSGA013973, BGIOSGA013974, BGIOSGA013978, BGIOSGA013980, BGIOSGA013982, BGIOSGA013983, BGIOSGA013986, BGIOSGA013988, BGIOSGA013991, BGIOSGA013992, BGIOSGA013996, BGIOSGA013997, BGIOSGA014000, BGIOSGA014001, BGIOSGA014004, BGIOSGA014007, BGIOSGA014015, BGIOSGA014016, BGIOSGA014021,
BGIOSGA014022, BGIOSGA014027, BGIOSGA014028, BGIOSGA014029, BGIOSGA014031, BGIOSGA014032, BGIOSGA014035, BGIOSGA014036, BGIOSGA014045, BGIOSGA014046, BGIOSGA014047, BGIOSGA014049, BGIOSGA014050, BGIOSGA014051, BGIOSGA014053, BGIOSGA014054, BGIOSGA014055, BGIOSGA014056, BGIOSGA014057, BGIOSGA014060, BGIOSGA014065, BGIOSGA014066, BGIOSGA014067, BGIOSGA014072, BGIOSGA014074,
BGIOSGA014075, BGIOSGA014077, BGIOSGA014080, BGIOSGA014081, BGIOSGA014082, BGIOSGA014085, BGIOSGA014086, BGIOSGA014087, BGIOSGA014089, BGIOSGA014092, BGIOSGA014093, BGIOSGA014094, BGIOSGA014095, BGIOSGA014096, BGIOSGA014097, BGIOSGA014098, BGIOSGA014101, BGIOSGA014103, BGIOSGA014105, BGIOSGA014107, BGIOSGA014108, BGIOSGA014109, BGIOSGA014113, BGIOSGA014118, BGIOSGA014119,
BGIOSGA014120, BGIOSGA014122, BGIOSGA014124, BGIOSGA014127, BGIOSGA014128, BGIOSGA014129, BGIOSGA014130, BGIOSGA014132, BGIOSGA014133, BGIOSGA014135, BGIOSGA014137, BGIOSGA014145, BGIOSGA014146, BGIOSGA014147, BGIOSGA014149, BGIOSGA014151, BGIOSGA014165, BGIOSGA014168, BGIOSGA014171, BGIOSGA014172, BGIOSGA014178, BGIOSGA014179, BGIOSGA014181, BGIOSGA014182, BGIOSGA014184,
BGIOSGA014185, BGIOSGA014187, BGIOSGA014188, BGIOSGA014191, BGIOSGA014197, BGIOSGA014198, BGIOSGA014199, BGIOSGA014200, BGIOSGA014202, BGIOSGA014204, BGIOSGA014205, BGIOSGA014206, BGIOSGA014208, BGIOSGA014209, BGIOSGA014210, BGIOSGA014211, BGIOSGA014214, BGIOSGA014215, BGIOSGA014216, BGIOSGA014220, BGIOSGA014221, BGIOSGA014222, BGIOSGA014224, BGIOSGA014229, BGIOSGA014233,
BGIOSGA014235, BGIOSGA014236, BGIOSGA014240, BGIOSGA014241, BGIOSGA014243, BGIOSGA014245, BGIOSGA014250, BGIOSGA014251, BGIOSGA014252, BGIOSGA014255, BGIOSGA014260, BGIOSGA014263, BGIOSGA014267, BGIOSGA014268, BGIOSGA014269, BGIOSGA014272, BGIOSGA014279, BGIOSGA014280, BGIOSGA014286, BGIOSGA014297, BGIOSGA014298, BGIOSGA014299, BGIOSGA014300, BGIOSGA014303, BGIOSGA014306,
BGIOSGA014308, BGIOSGA014312, BGIOSGA014313, BGIOSGA014315, BGIOSGA014320, BGIOSGA014321, BGIOSGA014322, BGIOSGA014332, BGIOSGA014333, BGIOSGA014334, BGIOSGA014335, BGIOSGA014336, BGIOSGA014337, BGIOSGA014339, BGIOSGA014341, BGIOSGA014349, BGIOSGA014350, BGIOSGA014351, BGIOSGA014353, BGIOSGA014357, BGIOSGA014358, BGIOSGA014365, BGIOSGA014368, BGIOSGA014371, BGIOSGA014373,
BGIOSGA014374, BGIOSGA014375, BGIOSGA014377, BGIOSGA014379, BGIOSGA014380, BGIOSGA014383, BGIOSGA014384, BGIOSGA014388, BGIOSGA014394, BGIOSGA014396, BGIOSGA014399, BGIOSGA014409, BGIOSGA014410, BGIOSGA014412, BGIOSGA014416, BGIOSGA014418, BGIOSGA014420, BGIOSGA014422, BGIOSGA014423, BGIOSGA014425, BGIOSGA014428, BGIOSGA014432, BGIOSGA014438, BGIOSGA014439, BGIOSGA014440,
BGIOSGA014441, BGIOSGA014445, BGIOSGA014446, BGIOSGA014447, BGIOSGA014455, BGIOSGA014456, BGIOSGA014457, BGIOSGA014458, BGIOSGA014462, BGIOSGA014463, BGIOSGA014468, BGIOSGA014470, BGIOSGA014471, BGIOSGA014473, BGIOSGA014474, BGIOSGA014477, BGIOSGA014478, BGIOSGA014479, BGIOSGA014487, BGIOSGA014491, BGIOSGA014493, BGIOSGA014498, BGIOSGA014504, BGIOSGA014505, BGIOSGA014507,
BGIOSGA014508, BGIOSGA014512, BGIOSGA014517, BGIOSGA014518, BGIOSGA014520, BGIOSGA014526, BGIOSGA014531, BGIOSGA014538, BGIOSGA014539, BGIOSGA014542, BGIOSGA014544, BGIOSGA014545, BGIOSGA014547, BGIOSGA014548, BGIOSGA014551, BGIOSGA014553, BGIOSGA014556, BGIOSGA014557, BGIOSGA014560, BGIOSGA014563, BGIOSGA014568, BGIOSGA014569, BGIOSGA014575, BGIOSGA014581, BGIOSGA014582,
BGIOSGA014584, BGIOSGA014589, BGIOSGA014601, BGIOSGA014602, BGIOSGA014605, BGIOSGA014606, BGIOSGA014607, BGIOSGA014612, BGIOSGA014615, BGIOSGA014621, BGIOSGA014622, BGIOSGA014624, BGIOSGA014625, BGIOSGA014626, BGIOSGA014627, BGIOSGA014631, BGIOSGA014637, BGIOSGA014638, BGIOSGA014639, BGIOSGA014641, BGIOSGA014644, BGIOSGA014651, BGIOSGA014656, BGIOSGA014657, BGIOSGA014666,
BGIOSGA014668, BGIOSGA014670, BGIOSGA014672, BGIOSGA014673, BGIOSGA014674, BGIOSGA014675, BGIOSGA014678, BGIOSGA014692, BGIOSGA014694, BGIOSGA014697, BGIOSGA014703, BGIOSGA014706, BGIOSGA014714, BGIOSGA014715, BGIOSGA014718, BGIOSGA014719, BGIOSGA014720, BGIOSGA014723, BGIOSGA014724, BGIOSGA014726, BGIOSGA014729, BGIOSGA014732, BGIOSGA014735, BGIOSGA014736, BGIOSGA014737,
BGIOSGA014738, BGIOSGA014739, BGIOSGA014740, BGIOSGA014742, BGIOSGA014743, BGIOSGA014744, BGIOSGA014745, BGIOSGA014747, BGIOSGA014748, BGIOSGA014750, BGIOSGA014751, BGIOSGA014752, BGIOSGA014753, BGIOSGA014754, BGIOSGA014763, BGIOSGA014766, BGIOSGA014769, BGIOSGA014770, BGIOSGA014773, BGIOSGA014775, BGIOSGA014776, BGIOSGA014778, BGIOSGA014783, BGIOSGA014784, BGIOSGA014785,
BGIOSGA014786, BGIOSGA014789, BGIOSGA014792, BGIOSGA014796, BGIOSGA014797, BGIOSGA014799, BGIOSGA014802, BGIOSGA014803, BGIOSGA014805, BGIOSGA014807, BGIOSGA014816, BGIOSGA014817, BGIOSGA014818, BGIOSGA014819, BGIOSGA014826, BGIOSGA014828, BGIOSGA014830, BGIOSGA014831, BGIOSGA014832, BGIOSGA014834, BGIOSGA014836, BGIOSGA014837, BGIOSGA014838, BGIOSGA014841, BGIOSGA014842,
BGIOSGA014843, BGIOSGA014844, BGIOSGA014845, BGIOSGA014846, BGIOSGA014849, BGIOSGA014852, BGIOSGA014855, BGIOSGA014858, BGIOSGA014864, BGIOSGA014865, BGIOSGA014868, BGIOSGA014869, BGIOSGA014872, BGIOSGA014873, BGIOSGA014876, BGIOSGA014880, BGIOSGA014882, BGIOSGA014885, BGIOSGA014886, BGIOSGA014887, BGIOSGA014888, BGIOSGA014889, BGIOSGA014896, BGIOSGA014900, BGIOSGA014901,
BGIOSGA014902, BGIOSGA014906, BGIOSGA014910, BGIOSGA014911, BGIOSGA014913, BGIOSGA014914, BGIOSGA014916, BGIOSGA014923, BGIOSGA014924, BGIOSGA014925, BGIOSGA014927, BGIOSGA014928, BGIOSGA014930, BGIOSGA014933, BGIOSGA014934, BGIOSGA014935, BGIOSGA014937, BGIOSGA014939, BGIOSGA014940, BGIOSGA014942, BGIOSGA014943, BGIOSGA014944, BGIOSGA014945, BGIOSGA014946, BGIOSGA014949,
BGIOSGA014951, BGIOSGA014955, BGIOSGA014957, BGIOSGA014960, BGIOSGA014961, BGIOSGA014963, BGIOSGA014964, BGIOSGA014965, BGIOSGA014966, BGIOSGA014967, BGIOSGA014969, BGIOSGA014972, BGIOSGA014975, BGIOSGA014976, BGIOSGA014977, BGIOSGA014978, BGIOSGA014980, BGIOSGA014982, BGIOSGA014983, BGIOSGA014985, BGIOSGA014986, BGIOSGA014990, BGIOSGA014995, BGIOSGA014998, BGIOSGA015005,
BGIOSGA015010, BGIOSGA015012, BGIOSGA015015, BGIOSGA015017, BGIOSGA015018, BGIOSGA015020, BGIOSGA015024, BGIOSGA015027, BGIOSGA015028, BGIOSGA015032, BGIOSGA015033, BGIOSGA015038, BGIOSGA015040, BGIOSGA015041, BGIOSGA015042, BGIOSGA015043, BGIOSGA015044, BGIOSGA015046, BGIOSGA015047, BGIOSGA015048, BGIOSGA015049, BGIOSGA015050, BGIOSGA015051, BGIOSGA015052, BGIOSGA015053,
BGIOSGA015054, BGIOSGA015055, BGIOSGA015056, BGIOSGA015060, BGIOSGA015062, BGIOSGA015065, BGIOSGA015066, BGIOSGA015067, BGIOSGA015068, BGIOSGA015069, BGIOSGA015075, BGIOSGA015076, BGIOSGA015077, BGIOSGA015078, BGIOSGA015079, BGIOSGA015081, BGIOSGA015082, BGIOSGA015083, BGIOSGA015084, BGIOSGA015085, BGIOSGA015086, BGIOSGA015087, BGIOSGA015088, BGIOSGA015089, BGIOSGA015090,
BGIOSGA015092, BGIOSGA015093, BGIOSGA015094, BGIOSGA015096, BGIOSGA015099, BGIOSGA015107, BGIOSGA015108, BGIOSGA015110, BGIOSGA015113, BGIOSGA015117, BGIOSGA015122, BGIOSGA015124, BGIOSGA015126, BGIOSGA015127, BGIOSGA015128, BGIOSGA015129, BGIOSGA015130, BGIOSGA015131, BGIOSGA015134, BGIOSGA015137, BGIOSGA015139, BGIOSGA015140, BGIOSGA015141, BGIOSGA015144, BGIOSGA015145,
BGIOSGA015148, BGIOSGA015149, BGIOSGA015150, BGIOSGA015153, BGIOSGA015154, BGIOSGA015155, BGIOSGA015162, BGIOSGA015166, BGIOSGA015167, BGIOSGA015174, BGIOSGA015176, BGIOSGA015179, BGIOSGA015183, BGIOSGA015185, BGIOSGA015190, BGIOSGA015191, BGIOSGA015193, BGIOSGA015196, BGIOSGA015197, BGIOSGA015198, BGIOSGA015199, BGIOSGA015200, BGIOSGA015202, BGIOSGA015205, BGIOSGA015207,
BGIOSGA015210, BGIOSGA015211, BGIOSGA015212, BGIOSGA015213, BGIOSGA015219, BGIOSGA015220, BGIOSGA015226, BGIOSGA015228, BGIOSGA015229, BGIOSGA015231, BGIOSGA015232, BGIOSGA015233, BGIOSGA015234, BGIOSGA015235, BGIOSGA015237, BGIOSGA015238, BGIOSGA015239, BGIOSGA015242, BGIOSGA015244, BGIOSGA015259, BGIOSGA015281, BGIOSGA015288, BGIOSGA015289, BGIOSGA015290, BGIOSGA015291,
BGIOSGA015292, BGIOSGA015295, BGIOSGA015297, BGIOSGA015298, BGIOSGA015299, BGIOSGA015301, BGIOSGA015303, BGIOSGA015304, BGIOSGA015305, BGIOSGA015308, BGIOSGA015309, BGIOSGA015318, BGIOSGA015321, BGIOSGA015323, BGIOSGA015325, BGIOSGA015341, BGIOSGA015343, BGIOSGA015345, BGIOSGA015348, BGIOSGA015349, BGIOSGA015352, BGIOSGA015354, BGIOSGA015355, BGIOSGA015356, BGIOSGA015357,
BGIOSGA015358, BGIOSGA015365, BGIOSGA015367, BGIOSGA015368, BGIOSGA015369, BGIOSGA015371, BGIOSGA015373, BGIOSGA015374, BGIOSGA015376, BGIOSGA015381, BGIOSGA015386, BGIOSGA015387, BGIOSGA015395, BGIOSGA015397, BGIOSGA015398, BGIOSGA015404, BGIOSGA015412, BGIOSGA015413, BGIOSGA015414, BGIOSGA015419, BGIOSGA015423, BGIOSGA015425, BGIOSGA015430, BGIOSGA015434, BGIOSGA015435,
BGIOSGA015436, BGIOSGA015437, BGIOSGA015446, BGIOSGA015454, BGIOSGA015458, BGIOSGA015471, BGIOSGA015476, BGIOSGA015479, BGIOSGA015480, BGIOSGA015488, BGIOSGA015497, BGIOSGA015501, BGIOSGA015505, BGIOSGA015507, BGIOSGA015508, BGIOSGA015509, BGIOSGA015512, BGIOSGA015513, BGIOSGA015520, BGIOSGA015531, BGIOSGA015539, BGIOSGA015541, BGIOSGA015542, BGIOSGA015546, BGIOSGA015550,
BGIOSGA015552, BGIOSGA015553, BGIOSGA015554, BGIOSGA015555, BGIOSGA015556, BGIOSGA015557, BGIOSGA015558, BGIOSGA015562, BGIOSGA015573, BGIOSGA015575, BGIOSGA015578, BGIOSGA015581, BGIOSGA015589, BGIOSGA015602, BGIOSGA015603, BGIOSGA015607, BGIOSGA015614, BGIOSGA015615, BGIOSGA015616, BGIOSGA015617, BGIOSGA015619, BGIOSGA015624, BGIOSGA015625, BGIOSGA015627, BGIOSGA015628,
BGIOSGA015630, BGIOSGA015634, BGIOSGA015642, BGIOSGA015646, BGIOSGA015647, BGIOSGA015648, BGIOSGA015650, BGIOSGA015660, BGIOSGA015666, BGIOSGA015667, BGIOSGA015678, BGIOSGA015682, BGIOSGA015684, BGIOSGA015689, BGIOSGA015691, BGIOSGA015692, BGIOSGA015694, BGIOSGA015706, BGIOSGA015707, BGIOSGA015708, BGIOSGA015715, BGIOSGA015716, BGIOSGA015717, BGIOSGA015720, BGIOSGA015721,
BGIOSGA015724, BGIOSGA015729, BGIOSGA015730, BGIOSGA015733, BGIOSGA015734, BGIOSGA015739, BGIOSGA015740, BGIOSGA015741, BGIOSGA015742, BGIOSGA015747, BGIOSGA015749, BGIOSGA015750, BGIOSGA015752, BGIOSGA015754, BGIOSGA015755, BGIOSGA015759, BGIOSGA015762, BGIOSGA015767, BGIOSGA015768, BGIOSGA015774, BGIOSGA015775, BGIOSGA015778, BGIOSGA015780, BGIOSGA015781, BGIOSGA015784,
BGIOSGA015788, BGIOSGA015789, BGIOSGA015793, BGIOSGA015794, BGIOSGA015795, BGIOSGA015796, BGIOSGA015798, BGIOSGA015804, BGIOSGA015806, BGIOSGA015811, BGIOSGA015816, BGIOSGA015818, BGIOSGA015820, BGIOSGA015821, BGIOSGA015822, BGIOSGA015823, BGIOSGA015824, BGIOSGA015825, BGIOSGA015828, BGIOSGA015829, BGIOSGA015834, BGIOSGA015836, BGIOSGA015841, BGIOSGA015858, BGIOSGA015860,
BGIOSGA015861, BGIOSGA015862, BGIOSGA015863, BGIOSGA015871, BGIOSGA015876, BGIOSGA015877, BGIOSGA015878, BGIOSGA015880, BGIOSGA015881, BGIOSGA015887, BGIOSGA015889, BGIOSGA015894, BGIOSGA015897, BGIOSGA015899, BGIOSGA015903, BGIOSGA015907, BGIOSGA015914, BGIOSGA015922, BGIOSGA015927, BGIOSGA015934, BGIOSGA015935, BGIOSGA015938, BGIOSGA015940, BGIOSGA015943, BGIOSGA015947,
BGIOSGA015948, BGIOSGA015950, BGIOSGA015954, BGIOSGA015955, BGIOSGA015956, BGIOSGA015957, BGIOSGA015958, BGIOSGA015959, BGIOSGA015963, BGIOSGA015968, BGIOSGA015971, BGIOSGA015975, BGIOSGA015978, BGIOSGA015979, BGIOSGA015983, BGIOSGA015984, BGIOSGA015987, BGIOSGA015989, BGIOSGA015997, BGIOSGA016002, BGIOSGA016003, BGIOSGA016005, BGIOSGA016006, BGIOSGA016009, BGIOSGA016010,
BGIOSGA016012, BGIOSGA016029, BGIOSGA016031, BGIOSGA016034, BGIOSGA016035, BGIOSGA016038, BGIOSGA016039, BGIOSGA016046, BGIOSGA016047, BGIOSGA016050, BGIOSGA016052, BGIOSGA016053, BGIOSGA016054, BGIOSGA016055, BGIOSGA016058, BGIOSGA016064, BGIOSGA016076, BGIOSGA016077, BGIOSGA016080, BGIOSGA016081, BGIOSGA016085, BGIOSGA016093, BGIOSGA016097, BGIOSGA016098, BGIOSGA016099,
BGIOSGA016100, BGIOSGA016109, BGIOSGA016111, BGIOSGA016112, BGIOSGA016117, BGIOSGA016118, BGIOSGA016128, BGIOSGA016129, BGIOSGA016132, BGIOSGA016140, BGIOSGA016141, BGIOSGA016142, BGIOSGA016143, BGIOSGA016144, BGIOSGA016147, BGIOSGA016157, BGIOSGA016158, BGIOSGA016159, BGIOSGA016160, BGIOSGA016162, BGIOSGA016164, BGIOSGA016170, BGIOSGA016172, BGIOSGA016174, BGIOSGA016175,
BGIOSGA016176, BGIOSGA016183, BGIOSGA016184, BGIOSGA016189, BGIOSGA016192, BGIOSGA016196, BGIOSGA016197, BGIOSGA016203, BGIOSGA016206, BGIOSGA016210, BGIOSGA016212, BGIOSGA016213, BGIOSGA016223, BGIOSGA016224, BGIOSGA016225, BGIOSGA016230, BGIOSGA016231, BGIOSGA016235, BGIOSGA016238, BGIOSGA016239, BGIOSGA016240, BGIOSGA016246, BGIOSGA016249, BGIOSGA016251, BGIOSGA016252,
BGIOSGA016254, BGIOSGA016256, BGIOSGA016257, BGIOSGA016260, BGIOSGA016263, BGIOSGA016264, BGIOSGA016265, BGIOSGA016266, BGIOSGA016267, BGIOSGA016268, BGIOSGA016277, BGIOSGA016278, BGIOSGA016280, BGIOSGA016281, BGIOSGA016283, BGIOSGA016284, BGIOSGA016286, BGIOSGA016287, BGIOSGA016289, BGIOSGA016294, BGIOSGA016295, BGIOSGA016296, BGIOSGA016298, BGIOSGA016300, BGIOSGA016305,
BGIOSGA016308, BGIOSGA016309, BGIOSGA016311, BGIOSGA016312, BGIOSGA016313, BGIOSGA016314, BGIOSGA016315, BGIOSGA016316, BGIOSGA016321, BGIOSGA016323, BGIOSGA016324, BGIOSGA016326, BGIOSGA016327, BGIOSGA016328, BGIOSGA016329, BGIOSGA016330, BGIOSGA016331, BGIOSGA016335, BGIOSGA016337, BGIOSGA016339, BGIOSGA016341, BGIOSGA016344, BGIOSGA016347, BGIOSGA016348, BGIOSGA016349,
BGIOSGA016350, BGIOSGA016360, BGIOSGA016363, BGIOSGA016368, BGIOSGA016369, BGIOSGA016373, BGIOSGA016375, BGIOSGA016377, BGIOSGA016378, BGIOSGA016380, BGIOSGA016382, BGIOSGA016383, BGIOSGA016385, BGIOSGA016387, BGIOSGA016388, BGIOSGA016389, BGIOSGA016390, BGIOSGA016391, BGIOSGA016392, BGIOSGA016399, BGIOSGA016409, BGIOSGA016411, BGIOSGA016412, BGIOSGA016414, BGIOSGA016415,
BGIOSGA016418, BGIOSGA016419, BGIOSGA016420, BGIOSGA016423, BGIOSGA016424, BGIOSGA016428, BGIOSGA016429, BGIOSGA016430, BGIOSGA016432, BGIOSGA016433, BGIOSGA016434, BGIOSGA016435, BGIOSGA016436, BGIOSGA016437, BGIOSGA016438, BGIOSGA016446, BGIOSGA016447, BGIOSGA016450, BGIOSGA016451, BGIOSGA016454, BGIOSGA016457, BGIOSGA016459, BGIOSGA016460, BGIOSGA016461, BGIOSGA016464,
BGIOSGA016467, BGIOSGA016471, BGIOSGA016472, BGIOSGA016473, BGIOSGA016474, BGIOSGA016480, BGIOSGA016481, BGIOSGA016482, BGIOSGA016483, BGIOSGA016487, BGIOSGA016488, BGIOSGA016490, BGIOSGA016491, BGIOSGA016492, BGIOSGA016493, BGIOSGA016494, BGIOSGA016495, BGIOSGA016496, BGIOSGA016497, BGIOSGA016498, BGIOSGA016500, BGIOSGA016503, BGIOSGA016505, BGIOSGA016507, BGIOSGA016510,
BGIOSGA016515, BGIOSGA016516, BGIOSGA016517, BGIOSGA016518, BGIOSGA016522, BGIOSGA016524, BGIOSGA016528, BGIOSGA016529, BGIOSGA016536, BGIOSGA016537, BGIOSGA016538, BGIOSGA016539, BGIOSGA016540, BGIOSGA016543, BGIOSGA016544, BGIOSGA016548, BGIOSGA016561, BGIOSGA016562, BGIOSGA016567, BGIOSGA016568, BGIOSGA016569, BGIOSGA016572, BGIOSGA016574, BGIOSGA016577, BGIOSGA016578,
BGIOSGA016579, BGIOSGA016580, BGIOSGA016583, BGIOSGA016586, BGIOSGA016587, BGIOSGA016588, BGIOSGA016590, BGIOSGA016591, BGIOSGA016592, BGIOSGA016596, BGIOSGA016598, BGIOSGA016604, BGIOSGA016605, BGIOSGA016609, BGIOSGA016610, BGIOSGA016611, BGIOSGA016612, BGIOSGA016613, BGIOSGA016616, BGIOSGA016617, BGIOSGA016618, BGIOSGA016619, BGIOSGA016620, BGIOSGA016630, BGIOSGA016631,
BGIOSGA016638, BGIOSGA016640, BGIOSGA016641, BGIOSGA016642, BGIOSGA016643, BGIOSGA016644, BGIOSGA016645, BGIOSGA016653, BGIOSGA016654, BGIOSGA016657, BGIOSGA016658, BGIOSGA016662, BGIOSGA016663, BGIOSGA016665, BGIOSGA016667, BGIOSGA016668, BGIOSGA016671, BGIOSGA016672, BGIOSGA016673, BGIOSGA016674, BGIOSGA016678, BGIOSGA016683, BGIOSGA016695, BGIOSGA016699, BGIOSGA016700,
BGIOSGA016703, BGIOSGA016705, BGIOSGA016707, BGIOSGA016708, BGIOSGA016710, BGIOSGA016711, BGIOSGA016714, BGIOSGA016718, BGIOSGA016719, BGIOSGA016721, BGIOSGA016724, BGIOSGA016726, BGIOSGA016727, BGIOSGA016732, BGIOSGA016733, BGIOSGA016736, BGIOSGA016738, BGIOSGA016740, BGIOSGA016742, BGIOSGA016743, BGIOSGA016745, BGIOSGA016751, BGIOSGA016753, BGIOSGA016755, BGIOSGA016758,
BGIOSGA016761, BGIOSGA016762, BGIOSGA016766, BGIOSGA016767, BGIOSGA016769, BGIOSGA016770, BGIOSGA016771, BGIOSGA016772, BGIOSGA016775, BGIOSGA016778, BGIOSGA016779, BGIOSGA016784, BGIOSGA016786, BGIOSGA016787, BGIOSGA016788, BGIOSGA016789, BGIOSGA016796, BGIOSGA016798, BGIOSGA016800, BGIOSGA016803, BGIOSGA016804, BGIOSGA016805, BGIOSGA016806, BGIOSGA016807, BGIOSGA016808,
BGIOSGA016809, BGIOSGA016811, BGIOSGA016812, BGIOSGA016816, BGIOSGA016817, BGIOSGA016821, BGIOSGA016825, BGIOSGA016826, BGIOSGA016840, BGIOSGA016841, BGIOSGA016845, BGIOSGA016846, BGIOSGA016852, BGIOSGA016854, BGIOSGA016856, BGIOSGA016857, BGIOSGA016861, BGIOSGA016862, BGIOSGA016867, BGIOSGA016868, BGIOSGA016874, BGIOSGA016875, BGIOSGA016876, BGIOSGA016877, BGIOSGA016879,
BGIOSGA016880, BGIOSGA016882, BGIOSGA016884, BGIOSGA016885, BGIOSGA016888, BGIOSGA016889, BGIOSGA016896, BGIOSGA016901, BGIOSGA016902, BGIOSGA016903, BGIOSGA016909, BGIOSGA016919, BGIOSGA016920, BGIOSGA016924, BGIOSGA016927, BGIOSGA016934, BGIOSGA016936, BGIOSGA016937, BGIOSGA016939, BGIOSGA016941, BGIOSGA016942, BGIOSGA016949, BGIOSGA016956, BGIOSGA016957, BGIOSGA016961,
BGIOSGA016962, BGIOSGA016965, BGIOSGA016972, BGIOSGA016979, BGIOSGA016986, BGIOSGA016992, BGIOSGA016993, BGIOSGA016995, BGIOSGA016996, BGIOSGA016997, BGIOSGA016999, BGIOSGA017000, BGIOSGA017001, BGIOSGA017006, BGIOSGA017010, BGIOSGA017011, BGIOSGA017012, BGIOSGA017016, BGIOSGA017021, BGIOSGA017023, BGIOSGA017025, BGIOSGA017031, BGIOSGA017033, BGIOSGA017035, BGIOSGA017042,
BGIOSGA017047, BGIOSGA017048, BGIOSGA017051, BGIOSGA017054, BGIOSGA017056, BGIOSGA017057, BGIOSGA017058, BGIOSGA017059, BGIOSGA017061, BGIOSGA017063, BGIOSGA017064, BGIOSGA017067, BGIOSGA017069, BGIOSGA017070, BGIOSGA017071, BGIOSGA017072, BGIOSGA017074, BGIOSGA017075, BGIOSGA017076, BGIOSGA017077, BGIOSGA017079, BGIOSGA017080, BGIOSGA017081, BGIOSGA017082, BGIOSGA017086,
BGIOSGA017090, BGIOSGA017091, BGIOSGA017092, BGIOSGA017093, BGIOSGA017100, BGIOSGA017101, BGIOSGA017103, BGIOSGA017104, BGIOSGA017106, BGIOSGA017108, BGIOSGA017111, BGIOSGA017122, BGIOSGA017124, BGIOSGA017126, BGIOSGA017132, BGIOSGA017133, BGIOSGA017134, BGIOSGA017135, BGIOSGA017136, BGIOSGA017142, BGIOSGA017144, BGIOSGA017161, BGIOSGA017162, BGIOSGA017166, BGIOSGA017169,
BGIOSGA017171, BGIOSGA017172, BGIOSGA017176, BGIOSGA017178, BGIOSGA017179, BGIOSGA017181, BGIOSGA017190, BGIOSGA017191, BGIOSGA017194, BGIOSGA017198, BGIOSGA017199, BGIOSGA017206, BGIOSGA017209, BGIOSGA017214, BGIOSGA017215, BGIOSGA017216, BGIOSGA017218, BGIOSGA017221, BGIOSGA017223, BGIOSGA017225, BGIOSGA017226, BGIOSGA017227, BGIOSGA017230, BGIOSGA017232, BGIOSGA017234,
BGIOSGA017236, BGIOSGA017238, BGIOSGA017239, BGIOSGA017241, BGIOSGA017242, BGIOSGA017246, BGIOSGA017247, BGIOSGA017250, BGIOSGA017252, BGIOSGA017253, BGIOSGA017255, BGIOSGA017258, BGIOSGA017261, BGIOSGA017273, BGIOSGA017275, BGIOSGA017277, BGIOSGA017278, BGIOSGA017279, BGIOSGA017280, BGIOSGA017285, BGIOSGA017286, BGIOSGA017289, BGIOSGA017290, BGIOSGA017296, BGIOSGA017299,
BGIOSGA017300, BGIOSGA017301, BGIOSGA017302, BGIOSGA017303, BGIOSGA017304, BGIOSGA017309, BGIOSGA017312, BGIOSGA017314, BGIOSGA017321, BGIOSGA017322, BGIOSGA017323, BGIOSGA017328, BGIOSGA017330, BGIOSGA017331, BGIOSGA017334, BGIOSGA017337, BGIOSGA017338, BGIOSGA017340, BGIOSGA017343, BGIOSGA017344, BGIOSGA017346, BGIOSGA017347, BGIOSGA017348, BGIOSGA017350, BGIOSGA017352,
BGIOSGA017355, BGIOSGA017360, BGIOSGA017361, BGIOSGA017362, BGIOSGA017365, BGIOSGA017366, BGIOSGA017372, BGIOSGA017373, BGIOSGA017374, BGIOSGA017376, BGIOSGA017377, BGIOSGA017379, BGIOSGA017380, BGIOSGA017381, BGIOSGA017382, BGIOSGA017383, BGIOSGA017386, BGIOSGA017387, BGIOSGA017388, BGIOSGA017391, BGIOSGA017393, BGIOSGA017400, BGIOSGA017401, BGIOSGA017411, BGIOSGA017415,
BGIOSGA017416, BGIOSGA017417, BGIOSGA017418, BGIOSGA017422, BGIOSGA017423, BGIOSGA017430, BGIOSGA017432, BGIOSGA017433, BGIOSGA017434, BGIOSGA017435, BGIOSGA017443, BGIOSGA017447, BGIOSGA017450, BGIOSGA017451, BGIOSGA017453, BGIOSGA017456, BGIOSGA017459, BGIOSGA017460, BGIOSGA017463, BGIOSGA017464, BGIOSGA017468, BGIOSGA017469, BGIOSGA017470, BGIOSGA017471, BGIOSGA017472,
BGIOSGA017473, BGIOSGA017474, BGIOSGA017475, BGIOSGA017476, BGIOSGA017479, BGIOSGA017480, BGIOSGA017484, BGIOSGA017486, BGIOSGA017489, BGIOSGA017491, BGIOSGA017495, BGIOSGA017496, BGIOSGA017497, BGIOSGA017498, BGIOSGA017499, BGIOSGA017501, BGIOSGA017503, BGIOSGA017512, BGIOSGA017515, BGIOSGA017518, BGIOSGA017519, BGIOSGA017520, BGIOSGA017521, BGIOSGA017523, BGIOSGA017525,
BGIOSGA017529, BGIOSGA017530, BGIOSGA017534, BGIOSGA017541, BGIOSGA017542, BGIOSGA017543, BGIOSGA017544, BGIOSGA017545, BGIOSGA017546, BGIOSGA017547, BGIOSGA017551, BGIOSGA017552, BGIOSGA017553, BGIOSGA017560, BGIOSGA017561, BGIOSGA017562, BGIOSGA017563, BGIOSGA017568, BGIOSGA017570, BGIOSGA017575, BGIOSGA017576, BGIOSGA017577, BGIOSGA017579, BGIOSGA017582, BGIOSGA017586,
BGIOSGA017587, BGIOSGA017589, BGIOSGA017590, BGIOSGA017591, BGIOSGA017592, BGIOSGA017593, BGIOSGA017594, BGIOSGA017596, BGIOSGA017598, BGIOSGA017600, BGIOSGA017603, BGIOSGA017606, BGIOSGA017608, BGIOSGA017611, BGIOSGA017612, BGIOSGA017613, BGIOSGA017614, BGIOSGA017615, BGIOSGA017616, BGIOSGA017622, BGIOSGA017623, BGIOSGA017624, BGIOSGA017626, BGIOSGA017627, BGIOSGA017628
